Organism: Pigmentiphaga humi. Proteins placed by automatic annotation (unreviewed entries).

Sub-pathway: (S)-dihydroorotate from bicarbonate
Step 1 of 3: carbamoyl-phosphate synthase (glutamine-hydrolyzing) (EC 6.3.5.5); glutaminase (EC 3.5.1.2). Genes: carA (PIGHUM_03502, A0A3P4B6X0)
  hydrogencarbonate + L-glutamine + 2 ATP + H2O = carbamoyl phosphate + L-glutamate + 2 ADP + phosphate + 2 H(+) [RHEA:18633]
  L-glutamine + H2O = L-glutamate + NH4(+) [RHEA:15889]
Step 1 of 3: carbamoyl-phosphate synthase (glutamine-hydrolyzing) (EC 6.3.5.5); carbamoyl-phosphate synthase (ammonia) (EC 6.3.4.16). Genes: carB (PIGHUM_03501, A0A3P4B549)
  hydrogencarbonate + L-glutamine + 2 ATP + H2O = carbamoyl phosphate + L-glutamate + 2 ADP + phosphate + 2 H(+) [RHEA:18633]
  hydrogencarbonate + NH4(+) + 2 ATP = carbamoyl phosphate + 2 ADP + phosphate + 2 H(+) [RHEA:18029]
Step 2 of 3: aspartate carbamoyltransferase (EC 2.1.3.2). Genes: pyrB (PIGHUM_02131, A0A3P4B1A1)
  carbamoyl phosphate + L-aspartate = N-carbamoyl-L-aspartate + phosphate + H(+) [RHEA:20013]
Step 3 of 3: dihydroorotase (EC 3.5.2.3). Genes: pyrC_1 (PIGHUM_01626, A0A3P4AZT2)
  (S)-dihydroorotate + H2O = N-carbamoyl-L-aspartate + H(+) [RHEA:24296]

Sub-pathway: orotate from (S)-dihydroorotate (quinone route)
Step 1 of 1: dihydroorotate dehydrogenase (quinone) (EC 1.3.5.2). Genes: pyrD_2 (PIGHUM_04283, A0A3P4B9J4)
  (S)-dihydroorotate + a quinone = orotate + a quinol [RHEA:30187]

Sub-pathway: UMP from orotate
Step 1 of 2: orotate phosphoribosyltransferase (EC 2.4.2.10). Genes: pyrE_1 (PIGHUM_00942, A0A3P4AXV2), pyrE_2 (PIGHUM_00995, A0A3P4B044)
  orotidine 5'-phosphate + diphosphate = orotate + 5-phospho-alpha-D-ribose 1-diphosphate [RHEA:10380]
Step 2 of 2: orotidine-5'-phosphate decarboxylase (EC 4.1.1.23). Genes: pyrF (PIGHUM_02765, A0A3P4B321)
  orotidine 5'-phosphate + H(+) = UMP + CO2 [RHEA:11596]

Not placed at a step:
Member. Genes: pyrD_1 (PIGHUM_00991, A0A3P4AYS3)
  (S)-dihydroorotate + A = orotate + AH2 [RHEA:18073]
Member: dihydrouracil dehydrogenase (NAD(+)) (EC 1.3.1.1). Genes: pyrDB (PIGHUM_03898, A0A3P4B7Z8)
  5,6-dihydrothymine + NAD(+) = thymine + NADH + H(+) [RHEA:28791]
  5,6-dihydrouracil + NAD(+) = uracil + NADH + H(+) [RHEA:20189]

Pathway: UMP biosynthesis via de novo pathway (pyrimidine metabolism) in Pigmentiphaga humi.
